# Protein modification > targeting peptide maturation > endomembrane system > site-1 protease (S1P)

Organism: Allium sativum
Source: MapMan bin assignment (PLAZA 5.0)

Genes assigned to this bin (1):
- Asa6G01734

Identifier: 18.11.1.2
Parent bin: Protein modification > targeting peptide maturation > endomembrane system
